# Protein biosynthesis > ribosome biogenesis > large ribosomal subunit (LSU) > LSU proteome > component RPL28

Organism: Panicum hallii
Source: MapMan bin assignment (PLAZA 5.0)

Genes assigned to this bin (2):
- Pahal.3G196800
- Pahal.5G188400

Identifier: 17.1.2.1.29
Parent bin: Protein biosynthesis > ribosome biogenesis > large ribosomal subunit (LSU) > LSU proteome
